Organism: Flavobacterium crocinum. Proteins placed by automatic annotation (unreviewed entries).

Sub-pathway: D-glyceraldehyde 3-phosphate and glycerone phosphate from D-glucose
Step 2 of 4: glucose-6-phosphate isomerase (EC 5.3.1.9). Genes: pgi (HYN56_03665, A0A2S1YH92)
  alpha-D-glucose 6-phosphate = beta-D-fructose 6-phosphate [RHEA:11816]
Step 3 of 4: 6-phosphofructokinase (EC 2.7.1.11). Genes: pfkA (HYN56_22130, A0A2S1YRQ1)
  beta-D-fructose 6-phosphate + ATP = beta-D-fructose 1,6-bisphosphate + ADP + H(+) [RHEA:16109]
Step 4 of 4: fructose-bisphosphate aldolase (EC 4.1.2.13). Genes: HYN56_07590 (A0A2S1YJ59), fda (HYN56_04780, A0A2S1YTE7)
  beta-D-fructose 1,6-bisphosphate = D-glyceraldehyde 3-phosphate + dihydroxyacetone phosphate [RHEA:14729]

Sub-pathway: D-glyceraldehyde 3-phosphate from glycerone phosphate
Step 1 of 1: triose-phosphate isomerase (EC 5.3.1.1). Genes: tpiA (HYN56_14515, A0A2S1YMZ0)
  D-glyceraldehyde 3-phosphate = dihydroxyacetone phosphate [RHEA:18585]

Sub-pathway: pyruvate from D-glyceraldehyde 3-phosphate
Step 2 of 5: phosphoglycerate kinase (EC 2.7.2.3). Genes: pgk (HYN56_04905, A0A2S1YHR7)
  (2R)-3-phosphoglycerate + ATP = (2R)-3-phospho-glyceroyl phosphate + ADP [RHEA:14801]
Step 3 of 5: phosphoglycerate mutase (2,3-diphosphoglycerate-dependent) (EC 5.4.2.11); phosphoglycerate mutase (2,3-diphosphoglycerate-independent) (EC 5.4.2.12). Genes: gpmI (HYN56_09250, A0A2S1YK00)
  (2R)-2-phosphoglycerate = (2R)-3-phosphoglycerate [RHEA:15901]
Step 4 of 5: phosphopyruvate hydratase (EC 4.2.1.11). Genes: eno (HYN56_01910, A0A2S1YG54)
  (2R)-2-phosphoglycerate = phosphoenolpyruvate + H2O [RHEA:10164]
Step 5 of 5: pyruvate kinase (EC 2.7.1.40). Genes: pyk (HYN56_05855, A0A2S1YI85)
  pyruvate + ATP = phosphoenolpyruvate + ADP + H(+) [RHEA:18157]

Pathway: glycolysis (carbohydrate degradation) in Flavobacterium crocinum.
